MapMan bin: Cell division > cell cycle organisation > sister chromatid separation > cohesin regulator complex > meiotic-specific Kleisin-type component *(SYN1)
Species: Solanum tuberosum
Database: MapMan bin assignment (Mercator4 v7, UniTato)
Identifier: 12.2.5.1.4
Parent bin: Cell division > cell cycle organisation > sister chromatid separation > cohesin regulator complex

Genes assigned to this bin (1):
- Soltu.DM.06G030240
